A KEGG organism pathway
Organism: Exiguobacterium sibiricum (Prokaryotes > Bacteria > Bacilli > Exiguobacterium)
The steps and any description are KEGG's general ones. This genome's genes are matched to them by orthology.

Reactions:
- (S)-Methylmalonyl-CoA <=> (R)-Methylmalonyl-CoA. (R)-Methylmalonyl-CoA <=> (S)-Methylmalonyl-CoA (R02765, EC 5.1.99.1). Catalysed by methylmalonyl-CoA/ethylmalonyl-CoA epimerase: Exig_0537.
- Oxaloacetate + Propanoyl-CoA <=> 2-Methylcitrate. 2-Methylcitrate + CoA <=> Propanoyl-CoA + Oxaloacetate + H2O (R00931, EC 2.3.3.5). Catalysed by 2-methylcitrate synthase: Exig_2209.
- (Z)-But-2-ene-1,2,3-tricarboxylate <=> (2S,3R)-3-Hydroxybutane-1,2,3-tricarboxylate. (2S,3R)-3-Hydroxybutane-1,2,3-tricarboxylate <=> (Z)-But-2-ene-1,2,3-tricarboxylate + H2O (R04425, EC 4.2.1.99). Catalysed by aconitate hydratase A / 2-methylisocitrate dehydratase: Exig_1143.
- Propanoyl-CoA <=> Propionyladenylate. Propionyladenylate + CoA <=> AMP + Propanoyl-CoA (R00926, EC 6.2.1.1). Catalysed by acetyl-CoA synthetase: Exig_2237.
- Propionyladenylate <=> Propanoate. ATP + Propanoate <=> Diphosphate + Propionyladenylate (R01354, EC 6.2.1.1). Catalysed by acetyl-CoA synthetase: Exig_2237.
- Propanoyl phosphate <=> Propanoyl-CoA. Propanoyl-CoA + Orthophosphate <=> Propanoyl phosphate + CoA (R00921, EC 2.3.1.8). Catalysed by phosphate acetyltransferase: Exig_0218.
- 2-Oxobutanoate <=> Propanoyl-CoA. 2-Oxobutanoate + CoA <=> Propanoyl-CoA + Formate (R06987, EC 2.3.1.54). Catalysed by formate C-acetyltransferase: Exig_0607.
- Thiamin diphosphate + 2-Oxobutanoate => 2-(alpha-Hydroxypropyl)thiamine diphosphate. 2-Oxobutanoate + Thiamin diphosphate <=> 2-(alpha-Hydroxypropyl)thiamine diphosphate + CO2 (R10996, EC 1.2.4.4). Catalysed by 2-oxoisovalerate dehydrogenase E1 component subunit alpha: Exig_0385, Exig_0919; 2-oxoisovalerate dehydrogenase E1 component subunit beta: Exig_0384, Exig_0920.
- 2-(alpha-Hydroxypropyl)thiamine diphosphate + Enzyme N6-(lipoyl)lysine <=> Enzyme N6-(S-propyldihydrolipoyl)lysine + Thiamin diphosphate (R10997, EC 1.2.4.4). Catalysed by 2-oxoisovalerate dehydrogenase E1 component subunit alpha: Exig_0385, Exig_0919; 2-oxoisovalerate dehydrogenase E1 component subunit beta: Exig_0384, Exig_0920.
- Enzyme N6-(S-propyldihydrolipoyl)lysine => Enzyme N6-(dihydrolipoyl)lysine + Propanoyl-CoA. Propanoyl-CoA + Enzyme N6-(dihydrolipoyl)lysine <=> CoA + Enzyme N6-(S-propyldihydrolipoyl)lysine (R10998, EC 2.3.1.168). Catalysed by 2-oxoisovalerate dehydrogenase E2 component (dihydrolipoyl transacylase): Exig_0383, Exig_0921.
- Enzyme N6-(dihydrolipoyl)lysine => Enzyme N6-(lipoyl)lysine. Enzyme N6-(dihydrolipoyl)lysine + NAD+ <=> Enzyme N6-(lipoyl)lysine + NADH + H+ (R07618, EC 1.8.1.4). Catalysed by dihydrolipoyl dehydrogenase: Exig_0382, Exig_0918, Exig_2008.
- Propanoate <=> Propanoyl phosphate. ATP + Propanoate <=> ADP + Propanoyl phosphate (R01353, EC 2.7.2.1). Catalysed by acetate kinase: Exig_2226.
- Propenoyl-CoA => Propanoyl-CoA. Propanoyl-CoA + NADP+ <=> Propenoyl-CoA + NADPH + H+ (R00919, EC 1.3.1.-). Catalysed by acrylyl-CoA reductase (NADPH): Exig_2942.
- Acetyl-CoA => Malonyl-CoA. ATP + Acetyl-CoA + HCO3- <=> ADP + Orthophosphate + Malonyl-CoA (R00742, EC 6.4.1.2). Catalysed by acetyl-CoA carboxylase, biotin carboxylase subunit: Exig_0902; acetyl-CoA carboxylase carboxyl transferase subunit alpha: Exig_2213; acetyl-CoA carboxylase carboxyl transferase subunit beta: Exig_2214; acetyl-CoA carboxylase biotin carboxyl carrier protein: Exig_0901.
- Succinate <=> Succinyl-CoA. ATP + Succinate + CoA <=> ADP + Orthophosphate + Succinyl-CoA (R00405, EC 6.2.1.5). Catalysed by succinyl-CoA synthetase alpha subunit: Exig_1890; succinyl-CoA synthetase beta subunit: Exig_1891.
- 2-Hydroxybutanoic acid <=> 2-Oxobutanoate. 2-Hydroxybutanoic acid + NAD+ <=> 2-Oxobutanoate + NADH + H+ (R01000, EC 1.1.1.27). Catalysed by L-lactate dehydrogenase: Exig_0870.
- Glycerone phosphate => Methylglyoxal. Glycerone phosphate <=> Methylglyoxal + Orthophosphate (R01016, EC 4.2.3.3). Catalysed by methylglyoxal synthase: Exig_0721.
- Hydroxyacetone => Propane-1,2-diol. Propane-1,2-diol + NAD+ <=> Hydroxyacetone + NADH + H+ (R10717, EC 1.1.1.6). Catalysed by glycerol dehydrogenase: Exig_1181.
- (S)-Lactaldehyde <=> Methylglyoxal. (S)-Lactaldehyde + NADP+ <=> Methylglyoxal + NADPH + H+ (R02260, EC 1.1.1.283). Catalysed by methylglyoxal/glyoxal reductase: Exig_2824.
- (S)-Lactaldehyde <=> Methylglyoxal. (S)-Lactaldehyde + NAD+ <=> Methylglyoxal + NADH + H+ (R10715, EC 1.1.1.6). Catalysed by glycerol dehydrogenase: Exig_1181.

Name of this pathway: Propanoate metabolism - Exiguobacterium sibiricum
KEGG pathway esi00640
Class: Metabolism > Carbohydrate metabolism
